Glycerophospholipid metabolism in Loigolactobacillus coryniformis subsp. torquens DSM 20004 = KCTC 3535

Class: Membrane lipid metabolism. Proteins placed by automatic annotation (unreviewed entries).

Member: glycerol-3-phosphate dehydrogenase [NAD(P)(+)] (EC 1.1.1.94); glycerol-3-phosphate dehydrogenase (NAD(+)) (EC 1.1.1.8). Genes: gpsA (LC20004_10890, A0A2D1KQD9)
  sn-glycerol 3-phosphate + NAD(+) = dihydroxyacetone phosphate + NADH + H(+) [RHEA:11092]
  sn-glycerol 3-phosphate + NADP(+) = dihydroxyacetone phosphate + NADPH + H(+) [RHEA:11096]
